A KEGG organism pathway
Organism: Mesorhizobium australicum (Prokaryotes > Bacteria > Alphaproteobacteria > Mesorhizobium)
The steps and any description are KEGG's general ones. This genome's genes are matched to them by orthology.
Only part of this genome's gene assignments is listed here.

Reactions:
* 2-Hydroxy-2,4-pentadienoate => 4-Hydroxy-2-oxopentanoate. 2-Hydroxy-2,4-pentadienoate + H2O <=> 4-Hydroxy-2-oxopentanoate (R02601, EC 4.2.1.80). Catalysed by 2-keto-4-pentenoate hydratase: Mesau_04941.
* 2-Hydroxymuconate <=> gamma-Oxalocrotonate (R03966, EC 5.3.2.6). Catalysed by 4-oxalocrotonate tautomerase: Mesau_01044, Mesau_03095, Mesau_04833.

This pathway is Dioxin degradation - Mesorhizobium australicum.
KEGG pathway mam00621
Class: Metabolism > Xenobiotics biodegradation and metabolism
